Organism: Actinophytocola xanthii. Proteins placed by automatic annotation (unreviewed entries).

Sub-pathway: CO(2) and formate from oxalate
Step 1 of 2: formyl-CoA transferase (EC 2.8.3.16). Genes: frc (BU204_21845, A0A1Q8CM32)
  formyl-CoA + oxalate = oxalyl-CoA + formate [RHEA:16545]

Pathway: oxalate degradation (metabolic intermediate degradation) in Actinophytocola xanthii.
